Pathway: Sesquiterpenoid and triterpenoid biosynthesis - Streptomyces violaceoruber
KEGG pathway svu00909
Organism: Streptomyces violaceoruber (Prokaryotes > Bacteria > Actinomycetota > Streptomyces)
Genes are placed on KEGG's reference pathway by orthology. The organism may not use every step.
Class: Metabolism > Metabolism of terpenoids and polyketides

Reactions:
Squalene <=> Diploptene (R07322, EC 5.4.99.17). Catalysed by squalene-hopene/tetraprenyl-beta-curcumene cyclase: B1H20_31600.
Squalene => Diplopterol. Squalene + H2O <=> Diplopterol (R07323, EC 4.2.1.129). Catalysed by squalene-hopene/tetraprenyl-beta-curcumene cyclase: B1H20_31600.
trans,trans-Farnesyl diphosphate => (1E,4S,5E,7R)-Germacra-1(10),5-dien-11-ol. trans,trans-Farnesyl diphosphate + H2O <=> (1E,4S,5E,7R)-Germacra-1(10),5-dien-11-ol + Diphosphate (R07647, EC 4.2.3.22). Catalysed by germacradienol/geosmin synthase: B1H20_00605.
(1E,4S,5E,7R)-Germacra-1(10),5-dien-11-ol => Geosmin. (1E,4S,5E,7R)-Germacra-1(10),5-dien-11-ol + H2O <=> Geosmin + Acetone (R09487, EC 4.1.99.16). Catalysed by germacradienol/geosmin synthase: B1H20_00605.
trans,trans-Farnesyl diphosphate => (-)-Germacrene D. trans,trans-Farnesyl diphosphate <=> (-)-Germacrene D + Diphosphate (R07648, EC 4.2.3.75). Catalysed by germacradienol/geosmin synthase: B1H20_00605.
trans,trans-Farnesyl diphosphate => (+)-beta-Caryophyllene. trans,trans-Farnesyl diphosphate <=> (+)-beta-Caryophyllene + Diphosphate (R09889, EC 4.2.3.89). Catalysed by (+)-beta-caryophyllene/(+)-caryolan-1-ol synthase: B1H20_25705.
(+)-beta-Caryophyllene => (+)-Caryolan-1-ol. (+)-beta-Caryophyllene + H2O <=> (+)-Caryolan-1-ol (R09835, EC 4.2.1.138). Catalysed by (+)-beta-caryophyllene/(+)-caryolan-1-ol synthase: B1H20_25705.
